One subsystem of 1241982.8 (emmamglass/ProbioticsAndWomensHealth), a genome-scale metabolic model of Chryseobacterium nakagawai: 17 reactions and 13 genes.
The model file names no subsystems; reactions are grouped by the subsystem or pathway that their identifiers have in BiGG, VMH, KEGG or MetaCyc, so a group may be only a fragment of its pathway.
Identifiers like cnk:EG343_01125 are KEGG genes, often of other species, which seem to stand in for this genome's matching genes.

reaction | equation | compartment | EC | gene rule | PMID
(2R,3S)-3-isopropylmalate:NAD+ oxidoreductase | 3-Isopropylmalate + NAD <-> 2-isopropyl-3-oxosuccinate + NADH + H+ | cytosol | 1.1.1.85 | cnk:EG343_01125 | -
Dihydroxy-Acid Dehydratase | 2,3-Dihydroxy-3-methylvalerate -> H2O + 3MOP | cytosol | 4.2.1.9 | cnk:EG343_22255 | -
L-Isoleucine:NAD+ oxidoreductase(deaminating) | L-Isoleucine + H2O + NAD <-> 3MOP + NADH + NH3 + H+ | cytosol | 1.4.1.9 | ase:ACPL_4325 | -
(S)-2-acetolactate pyruvate-lyase (carboxylating) | 2 Pyruvate + H+ -> CO2 + (2S)-2-hydroxy-2-methyl-3-oxobutanoate | cytosol | 2.2.1.6, 4.1.3.18 | cnk:EG343_22260 or cnk:EG343_22265 | -
(R)-2,3-Dihydroxy-3-methylbutanoate:NADP+ oxidoreductase (isomerizing) | NADPH + H+ + (2S)-2-hydroxy-2-methyl-3-oxobutanoate <-> NADP + (2R)-2,3-dihydroxy-3-methylbutanoate | cytosol | 1.1.1.86 | cnk:EG343_22270 | -
(R)-2,3-Dihydroxy-3-methylbutanoate hydro-lyase | (2R)-2,3-dihydroxy-3-methylbutanoate -> H2O + 3-Methyl-2-oxobutanoate | cytosol | 4.2.1.9 | cnk:EG343_22255 | -
2-Isopropylmalate Synthase | H2O + Acetyl-CoA + 3-Methyl-2-oxobutanoate -> CoA + H+ + 2-Isopropylmalate | cytosol | 2.3.3.13, 4.1.3.12 | cdy:F3K33_10860 or rho:RHOM_13905 or csci:HDCHBGLK_03218 or cnk:EG343_01110 or rim:ROI_02210 | -
Isopropylmalate Isomerase | 2-Isopropylmalate <-> 2-Isopropylmaleate + H2O | cytosol | 4.2.1.33 | cnk:EG343_01115 or cnk:EG343_01120 | -
Isopropylmalate Isomerase | 3-Isopropylmalate <-> H2O + 2-Isopropylmaleate | cytosol | 4.2.1.33 | cnk:EG343_01115 or cnk:EG343_01120 | -
(S)-2-Acetolactate methylmutase | (2S)-2-hydroxy-2-methyl-3-oxobutanoate <-> 2-Oxo-3-hydroxyisovalerate | cytosol | 1.1.1.86, 5.4.99.3 | cnk:EG343_22270 | -
(R)-2,3-Dihydroxy-3-methylbutanoate:NADP+ oxidoreductase | NADP + 2,3-Dihydroxy-isovalerate <-> NADPH + H+ + 2-Oxo-3-hydroxyisovalerate | cytosol | 1.1.1.86 | cnk:EG343_22270 | -
(R)-2-Methylmalate Hydro-Lyase | D-Citramalate <-> H2O + Citraconate | cytosol | 4.2.1.35 | cnk:EG343_01115 or cnk:EG343_01120 | -
2-methylmaleate hydratase | Citraconate + H2O <-> D-erythro-3-Methylmalate | cytosol | - | cnk:EG343_01115 or cnk:EG343_01120 | -
(2R,3S)-3-methylmalate:NAD+ oxidoreductase | D-erythro-3-Methylmalate + NAD -> 2-Oxobutyrate + NADH + CO2 | cytosol | 1.1.1.85 | cnk:EG343_01125 | -
Acetolactate Synthase | Pyruvate + H+ + 2-Oxobutyrate <-> CO2 + 2-Aceto-2-hydroxybutanoate | cytosol | 2.2.1.6 | cnk:EG343_22260 or cnk:EG343_22265 | -
(S)-2-Aceto-2-hydroxybutanoate:NADP+ oxidoreductase (isomerizing) | 2-Aceto-2-hydroxybutanoate <-> (R)-3-Hydroxy-3-methyl-2-oxopentanoate | cytosol | 1.1.1.86, 5.4.99.3 | cnk:EG343_22270 | -
(R)-2,3-Dihydroxy-3-methylpentanoate:NADP+ oxidoreductase | NADP + 2,3-Dihydroxy-3-methylvalerate <-> NADPH + H+ + (R)-3-Hydroxy-3-methyl-2-oxopentanoate | cytosol | 1.1.1.86 | cnk:EG343_22270 | -

Genes: cnk:EG343_01125, cnk:EG343_22255, cnk:EG343_22260, cnk:EG343_22265, cnk:EG343_01115, cnk:EG343_01120, ase:ACPL_4325, cdy:F3K33_10860, rho:RHOM_13905, csci:HDCHBGLK_03218, cnk:EG343_01110, rim:ROI_02210, cnk:EG343_22270

Subsystem: Valine, leucine and isoleucine biosynthesis